Lipoprotein biosynthesis (signal peptide cleavage) in Candidatus Termititenax persephonae

Class: Protein modification. Proteins placed by automatic annotation (unreviewed entries).

Other members. Genes: lspA (NO2_0782, A0A388THK2)
